Chlorophyll biosynthesis in Natrialba chahannaoensis JCM 10990

Class: Porphyrin-containing compound metabolism. Proteins placed by automatic annotation (unreviewed entries).

Member: 3,8-divinyl protochlorophyllide a 8-vinyl-reductase (NADPH) (EC 1.3.1.75). Genes: C482_00285 (M0B7G2)
  protochlorophyllide a + NADP(+) = 3,8-divinyl protochlorophyllide a + NADPH + H(+) [RHEA:48884]
